Photosynthesis > calvin cycle > ribulose-1,5-bisphosphat carboxylase/oxygenase (RuBisCo) activity > RuBisCo assembly > assembly factor (RAF1)
Erigeron canadensis, MapMan bin assignment (PLAZA 5.0)

Identifier: 1.2.1.2.5
Parent bin: Photosynthesis > calvin cycle > ribulose-1,5-bisphosphat carboxylase/oxygenase (RuBisCo) activity > RuBisCo assembly

Genes assigned to this bin (1):
- ECA238G2300
